Acetyl-CoA biosynthesis in Aureobasidium pullulans EXF-150

Class: Metabolic intermediate biosynthesis. Proteins placed by automatic annotation (unreviewed entries).

Sub-pathway: acetyl-CoA from acetate
Step 1 of 2: acetate kinase (EC 2.7.2.1). Genes: M438DRAFT_341112 (A0A074Y071)
  acetate + ATP = acetyl phosphate + ADP [RHEA:11352]
